Heme O biosynthesis in Edaphobacter aggregans

Class: Porphyrin-containing compound metabolism. Proteins placed by automatic annotation (unreviewed entries).

Sub-pathway: heme O from protoheme
Step 1 of 1: heme o synthase (EC 2.5.1.141). Genes: ctaB (EDE15_0983, A0A3R9WEW4)
  heme b + (2E,6E)-farnesyl diphosphate + H2O = Fe(II)-heme o + diphosphate [RHEA:28070]
